# Glycerolipid metabolism - Sneathiella marina
KEGG pathway snea00561
Organism: Sneathiella marina (Prokaryotes > Bacteria > Alphaproteobacteria > Sneathiella)
Genes are placed on KEGG's reference pathway by orthology. The organism may not use every step.
Class: Metabolism > Lipid metabolism

## Reactions
  1-Acyl-sn-glycerol 3-phosphate => Phosphatidate. Phosphatidate + CoA <=> 1-Acyl-sn-glycerol 3-phosphate + Acyl-CoA (R02241, EC 2.3.1.51). Catalysed by 1-acyl-sn-glycerol-3-phosphate acyltransferase: NBZ79_18100.
  UDP-glucose => UDP-6-sulfoquinovose. UDP-glucose + Sulfite <=> UDP-6-sulfoquinovose + H2O (R05775, EC 3.13.1.1). Catalysed by UDP-sulfoquinovose synthase: NBZ79_07425.
  Glycerol => sn-Glycerol 3-phosphate. ATP + Glycerol <=> ADP + sn-Glycerol 3-phosphate (R00847, EC 2.7.1.30). Catalysed by glycerol kinase: glpK (NBZ79_04455).
  Acyl phosphate + sn-Glycerol 3-phosphate => 1-Acyl-sn-glycerol 3-phosphate. Acyl phosphate + sn-Glycerol 3-phosphate <=> 1-Acyl-sn-glycerol 3-phosphate + Orthophosphate (R12241, EC 2.3.1.275). Catalysed by acyl phosphate:glycerol-3-phosphate acyltransferase: plsY (NBZ79_12985), plsY (NBZ79_13235).
  D-Glyceraldehyde <=> D-Glycerate. D-Glyceraldehyde + NAD+ + H2O <=> D-Glycerate + NADH + H+ (R01752, EC 1.2.1.3). Catalysed by aldehyde dehydrogenase (NAD+): NBZ79_04980, NBZ79_17440.
  D-Glycerate => 2-Phospho-D-glycerate. D-Glycerate + ATP <=> 2-Phospho-D-glycerate + ADP (R08572, EC 2.7.1.165). Catalysed by glycerate 2-kinase: NBZ79_08815.
  Acyl-[acyl-carrier protein] => Acyl phosphate. Acyl-[acyl-carrier protein] + Orthophosphate <=> Acyl phosphate + Acyl-carrier protein (R12240, EC 2.3.1.274). Catalysed by phosphate acyltransferase: plsX (NBZ79_12850).
